One subsystem of EMBL GEMs Lactobacillus backii TMW 1 1989, a genome-scale metabolic model of Lactobacillus backii TMW 1 1989: 6 reactions and 3 genes.
The model file names no subsystems; reactions are grouped by the subsystem or pathway that their identifiers have in BiGG, VMH, KEGG or MetaCyc, so a group may be only a fragment of its pathway.

reaction | equation | compartment | EC | gene rule | PMID
Mevalonate kinase  atp | ATP + R Mevalonate => ADP + H+ + R 5 Phosphomevalonate | cytosol | 2.7.1.36 | mvk | -
Phosphomevalonate kinase | ATP + R 5 Phosphomevalonate => ADP + R 5 Diphosphomevalonate | cytosol | 2.7.4.2 | AYR53_RS09125 | -
Diphosphomevalonate decarboxylase | ATP + R 5 Diphosphomevalonate => ADP + CO2 + Isopentenyl diphosphate + Phosphate | cytosol | 4.1.1.33 | mvaD | -
Mevalonate kinase  ctp | CTP + R Mevalonate => CDP + H+ + R 5 Phosphomevalonate | cytosol | 2.7.1.36 | mvk | -
Mevalonate kinase  gtp | GTP + R Mevalonate => GDP + H+ + R 5 Phosphomevalonate | cytosol | 2.7.1.36 | mvk | -
Mevalonate kinase  utp | UTP + R Mevalonate => H+ + UDP + R 5 Phosphomevalonate | cytosol | 2.7.1.36 | mvk | -

Genes: mvaD, mvk, AYR53_RS09125

Subsystem: Sterol Biosynthesis